MapMan bin: RNA biosynthesis > transcriptional regulation > Homeobox  transcription factor superfamily > transcription factor (BEL)
Species: Utricularia gibba
Database: MapMan bin assignment (PLAZA 5.0)
Identifier: 15.5.3.5
Parent bin: RNA biosynthesis > transcriptional regulation > Homeobox  transcription factor superfamily

Genes assigned to this bin (20):
unitig_0.g2561, unitig_22.g5143, unitig_27.g24792, unitig_32.g11149, unitig_32.g11466, unitig_37.g12242, unitig_46.g18545, unitig_578.g16080, unitig_62.g23402, unitig_62.g23403, unitig_744.g24260, unitig_744.g24597, unitig_746.g26878, unitig_747.g21983, unitig_748.g7521, unitig_748.g8109, unitig_749.g13681, unitig_8.g4925, unitig_899.g15134, unitig_899.g15620
